MapMan bin: Phytohormone action > brassinosteroid > perception and signal transduction > receptor complex
Species: Miscanthus sinensis
Database: MapMan bin assignment (PLAZA 5.0)
Identifier: 11.3.2.1
Parent bin: Phytohormone action > brassinosteroid > perception and signal transduction
Child terms with annotated genes: Phytohormone action > brassinosteroid > perception and signal transduction > receptor complex > receptor protein kinase (BRI/BRL) (6); Phytohormone action > brassinosteroid > perception and signal transduction > receptor complex > co-receptor protein kinase (BAK/SERK) (6); Phytohormone action > brassinosteroid > perception and signal transduction > receptor complex > receptor kinase inhibitor (BKI) (3); Phytohormone action > brassinosteroid > perception and signal transduction > receptor complex > signalling protein kinase (BSK) (10)

Phytohormone action > brassinosteroid > perception and signal transduction > receptor complex > receptor protein kinase (BRI/BRL) (6):
Misin01G257400, Misin03G131500, Misin04G146200, Misin05G255400, Misin13G078900, MisinT396900

Phytohormone action > brassinosteroid > perception and signal transduction > receptor complex > co-receptor protein kinase (BAK/SERK) (6):
- Misin08G176300
- Misin07G377800
- Misin11G095800
- Misin07G127600
- Misin13G040900
- Misin12G104000

Phytohormone action > brassinosteroid > perception and signal transduction > receptor complex > receptor kinase inhibitor (BKI) (3):
Misin04G208700, Misin03G201300, Misin07G284300

Phytohormone action > brassinosteroid > perception and signal transduction > receptor complex > signalling protein kinase (BSK) (10):
- Misin01G023100
- Misin01G273300
- Misin01G293800
- Misin01G494500
- Misin02G017300
- Misin02G265300
- Misin02G282700
- Misin02G505100
- Misin11G275200
- Misin15G067000
